Organism: Aegilops tauschii
Source: MapMan bin assignment (PLAZA 5.0)

N-acetylglutamate synthase (3):
AET2Gv20392700, AET3Gv20658700, AET7Gv20592600

N-acetylglutamate kinase (2):
AET2Gv20918100, AET6Gv20649400

N-acetylglutamate-5-phosphate reductase (1):
AET4Gv20167600

N2-acetylornithine aminotransferase (1):
AET1Gv20183500

Acetyltransferase (1):
AET4Gv20522000

N2-acetylornithine deacetylase (1):
AET6Gv20674900

MapMan bin: Amino acid metabolism > biosynthesis > glutamate family > glutamate-derived amino acids > ornithine
Identifier: 4.1.1.1.1
Parent bin: Amino acid metabolism > biosynthesis > glutamate family > glutamate-derived amino acids
Child terms with annotated genes: Amino acid metabolism > biosynthesis > glutamate family > glutamate-derived amino acids > ornithine > N-acetylglutamate synthase (3); Amino acid metabolism > biosynthesis > glutamate family > glutamate-derived amino acids > ornithine > N-acetylglutamate kinase (2); Amino acid metabolism > biosynthesis > glutamate family > glutamate-derived amino acids > ornithine > N-acetylglutamate-5-phosphate reductase (1); Amino acid metabolism > biosynthesis > glutamate family > glutamate-derived amino acids > ornithine > N2-acetylornithine aminotransferase (1); Amino acid metabolism > biosynthesis > glutamate family > glutamate-derived amino acids > ornithine > N2-acetylornithine:glutamate acetyltransferase (1); Amino acid metabolism > biosynthesis > glutamate family > glutamate-derived amino acids > ornithine > N2-acetylornithine deacetylase (1)
